Glycine, serine, alanine, and threonine metabolism in Methylococcus capsulatus str Bath
Subsystem of EMBL GEMs Methylococcus capsulatus str Bath, a genome-scale metabolic model of Methylococcus capsulatus str Bath. It holds 3 reactions and 2 genes.
The model file names no subsystems; reactions are grouped by the subsystem or pathway that their identifiers have in BiGG, VMH, KEGG or MetaCyc, so a group may be only a fragment of its pathway.

1. HSDx, EC 1.1.1.3
   L-Homoserine + NAD+ <=> L-Aspartate 4-semialdehyde + H+ + NADH  (cytosol)
   Genes: WP_010959942.1

2. L-allo-Threonine Aldolase (THRA2i), EC 4.1.2.5
   L-Allo-threonine => Acetaldehyde + Glycine  (cytosol)
   Genes: WP_010960918.1

3. Threonine aldolase (THRAi), EC 4.1.2.5
   L-Threonine => Acetaldehyde + Glycine  (cytosol)
   Genes: WP_010960918.1